Enterobactin biosynthesis in Pseudomonas mosselii

Class: Siderophore biosynthesis. Proteins placed by automatic annotation (unreviewed entries).

Member. Genes: FEM01_12075 (A0A5R8Z8U9)
  apo-[peptidyl-carrier protein] + CoA = holo-[peptidyl-carrier protein] + adenosine 3',5'-bisphosphate + H(+) [RHEA:46228]
  apo-[aryl-carrier protein] + CoA = holo-[aryl-carrier protein] + adenosine 3',5'-bisphosphate + H(+) [RHEA:48404]
